One subsystem of Gut microbiome atlas model msp_1136, a genome-scale metabolic model of unclassified Clostridiales 5 (metagenomic species pangenome msp_1136): 7 reactions.
The model file names no subsystems; reactions are grouped by the subsystem or pathway that their identifiers have in BiGG, VMH, KEGG or MetaCyc, so a group may be only a fragment of its pathway.

- ATP + Pantetheine -> ADP + Phosphopantetheine in the cytosol. ATP:pantothenate 4'-phosphotransferase (EC 2.7.1.33, 2.7.1.34), no gene assigned.
- ATP + Phosphopantetheine <-> PPi + Dephospho-CoA in the cytosol. ATP:pantetheine-4'-phosphate adenylyltransferase (EC 2.7.7.3), no gene assigned.
- ATP + Dephospho-CoA -> ADP + CoA in the cytosol. ATP:dephospho-CoA 3'-phosphotransferase (EC 2.7.1.24), no gene assigned.
- ATP + N-Pantothenoylcysteine <-> ADP + (R)-4'-Phosphopantothenoyl-L-cysteine in the cytosol. ATP:pantothenate 4'-phosphotransferase (EC 2.7.1.33), no gene assigned.
- H+ + (R)-4'-Phosphopantothenoyl-L-cysteine -> CO2 + Phosphopantetheine in the cytosol. N-[(R)-4'-Phosphopantothenoyl]-L-cysteine carboxy-lyase (EC 4.1.1.36), no gene assigned.
- CoA + apo-ACP -> Adenosine 3-5-bisphosphate + ACP in the cytosol. CoA:apo-[acyl-carrier-protein] pantetheinephosphotransferase (EC 2.7.8.7), no gene assigned.
- ATP + PAN -> ADP + 4-phosphopantothenate in the cytosol. ATP:pantothenate 4'-phosphotransferase (EC 2.7.1.33), no gene assigned.

Subsystem: Pantothenate and CoA biosynthesis